Organism: Aliiroseovarius crassostreae. Proteins placed by automatic annotation (unreviewed entries).

Sub-pathway: D-ribose 5-phosphate from beta-D-ribopyranose
Step 2 of 2: ribokinase (EC 2.7.1.15). Genes: rbsK (AKJ29_02915, A0A0P7IRV4)
  D-ribose + ATP = D-ribose 5-phosphate + ADP + H(+) [RHEA:13697]

Pathway: D-ribose degradation (carbohydrate metabolism) in Aliiroseovarius crassostreae.
